# Nutrient uptake > metal homeostasis > iron

Organism: Amborella trichopoda
Source: MapMan bin assignment (PLAZA 5.0)

Nutrient uptake > metal homeostasis > iron > regulation (14):
ATR0745G088, ATR1125G088, ATR0810G161, ATR1088G025, ATR0580G029, ATR1134G035, ATR0680G338, ATR0665G004, ATR0691G277, ATR0329G051, ATR0767G060, ATR0329G004, ATR0618G005, ATR0564G258

Nutrient uptake > metal homeostasis > iron > chelation-based strategy uptake (6):
ATR0730G081, ATR0796G028, ATR0582G261, ATR0582G324, ATR0582G299, ATR0661G427

Nutrient uptake > metal homeostasis > iron > iron storage (3):
ATR0118G024, ATR0681G396, ATR0691G207

Nutrient uptake > metal homeostasis > iron > long-distance iron transport (5):
ATR0605G372, ATR0661G376, ATR0820G229, ATR0594G059, ATR0661G140

Identifier: 25.4.2
Parent bin: Nutrient uptake > metal homeostasis
Child terms with annotated genes: Nutrient uptake > metal homeostasis > iron > regulation (14); Nutrient uptake > metal homeostasis > iron > chelation-based strategy uptake (6); Nutrient uptake > metal homeostasis > iron > iron storage (3); Nutrient uptake > metal homeostasis > iron > long-distance iron transport (5)
